# Protein homeostasis > autophagy > nucleation complexes > phosphatidylinositol 3-kinase component VPS34/PI3K

Organism: Lolium perenne
Source: MapMan bin assignment (PLAZA 5.0)

Genes assigned to this bin (1):
- V3.Lp_chr7_0.1G1498

Identifier: 19.3.2.1
Parent bin: Protein homeostasis > autophagy > nucleation complexes
